cokagem C.okamuranus carotenoid curated: L-valine degradation I
Organism: Cladosiphon okamuranus
6 reactions and 27 genes.

1. 3-hydroxyisobutyryl-CoA hydrolase
   H2O + (S)-3-hydroxy-isobutanoyl-CoA → H+ + CoA + (S)-3-hydroxy-isobutanoate  (cytosol)
   Genes: (g9307.t1) or (g4402.t1) or (g3371.t1) or (g3781.t1) or (g15746.t1) or (g13924.t1) or (g4522.t1) or (g14423.t1) or (g8096.t1) or (g9773.t1) or (g15200.t1) or (g10722.t1) or (g13924.t2)

2. 3-hydroxyisobutyrate dehydrogenase
   NAD+ + (S)-3-hydroxy-isobutanoate → H+ + NADH + (S)-methylmalonate-semialdehyde  (cytosol)
   Genes: (g14423.t1) or (g10495.t1) or (g10495.t2) or (g3371.t1) or (g3527.t1) or (g12553.t1) or (g3370.t1) or (g17305.t1)

3. methylmalonate-semialdehyde dehydrogenase
   (S)-methylmalonate-semialdehyde + CoA + H2O + NAD+ → NADH + H+ + propanoyl-CoA + hydrogencarbonate  (cytosol)
   Genes: (g8161.t1) or (g13104.t1)

4. valine transaminase
   2-oxoglutarate + L-valine ⇌ L-glutamate + 3-methyl-2-oxobutanoate  (cytosol)
   Genes: (g6892.t1) or (g16912.t1) or (g6863.t1) or (g12729.t1)

5. 3-Methyl-2-oxobutanoate:NAD+ oxidoreductase
   3-methyl-2-oxobutanoate + NAD+ + CoA → NADH + isobutanoyl-CoA + CO2  (cytosol)
   Genes: g4440.t1

6. Methylacrylyl-CoA hydratase
   (S)-3-hydroxy-isobutanoyl-CoA ⇌ methylacrylyl-CoA + H2O  (cytosol)
   Genes: (g15746.t1) or (g7189.t1) or (g14423.t1) or (g3371.t1) or (g10495.t1) or (g10495.t2) or (g13924.t1) or (g3370.t1) or (g13924.t2) or (g10722.t1)